Organism: Ceratophyllum demersum
Source: MapMan bin assignment (PLAZA 5.0)

Genes assigned to this bin (2):
- CDE04G2267
- CDE06G2677

MapMan bin: Coenzyme metabolism > iron-sulfur cluster assembly machinery > plastidial SUF system > transfer phase > scaffold protein (HCF101)
Identifier: 7.11.1.2.3
Parent bin: Coenzyme metabolism > iron-sulfur cluster assembly machinery > plastidial SUF system > transfer phase
